Organism: Hirschia baltica ATCC 49814, genome GCF_000023785.1 (Alphaproteobacteria); 12 of 16 orthologous groups of one pathway present.

- GltA, Citrate synthase (COG0372; EC 2.3.3.16): HBAL_RS08535 (WP_015827541.1, 434 aa)
- AcnA, Aconitase A (COG1048; EC 4.2.1.3): HBAL_RS00465 (WP_012777952.1, 892 aa)
- AcnB, Aconitase B (COG1049; EC 4.2.1.3): HBAL_RS13625 (WP_015828528.1, 918 aa)
- Icd, Isocitrate dehydrogenase (COG0538; EC 1.1.1.42): HBAL_RS02880 (WP_015826427.1, 407 aa)
- LeuB, Isocitrate dehydrogenase (COG0473; EC 1.1.1.42): HBAL_RS11600 (WP_015828132.1, 357 aa)
- SucA, 2-oxoglutarate dehydrogenase complex, dehydrogenase (E1) component (COG0567; EC 1.2.4.2): HBAL_RS11315 (WP_015828075.1, 1004 aa)
- SucD, Succinyl-CoA synthetase, alpha subunit (COG0074; EC 6.2.1.5): HBAL_RS11320 (WP_015828076.1, 300 aa)
- SucC, Succinyl-CoA synthetase, beta subunit (COG0045; EC 6.2.1.5): HBAL_RS11325 (WP_015828077.1, 398 aa)
- SdhA, Succinate dehydrogenase, flavoprotein subunit (COG1053; EC 1.3.5.1): HBAL_RS01515 (WP_012778163.1, 596 aa), HBAL_RS07500 (WP_015827337.1, 463 aa)
- SdhB/FrdB, Succinate dehydrogenase, Fe-S protein subunit (COG0479; EC 1.3.5.1): HBAL_RS01525 (WP_012778165.1, 261 aa)
- FumC, Fumarase hydratase, class II (COG0114; EC 4.2.1.2): HBAL_RS02185 (WP_015826289.1, 466 aa)
- Mdh, Malate dehydrogenase (COG0039; EC 1.1.1.37): HBAL_RS11345 (WP_233356680.1, 345 aa)
Not found in this genome: IcdM (COG2838), TtdA (COG1951), FumA (COG1838), AllD (COG2055)

Pathway or system: TCA cycle.
